A KEGG organism pathway
Organism: Pseudomonas qingdaonensis (Prokaryotes > Bacteria > other Gammaproteobacteria > Pseudomonas)
The steps and any description are KEGG's general ones. This genome's genes are matched to them by orthology.
Only part of this genome's gene assignments is listed here.

## Reactions
UDP-glucose <=> UDP-glucuronate. UDP-glucose + H2O + 2 NAD+ <=> UDP-glucuronate + 2 NADH + 2 H+ (R00286, EC 1.1.1.22). Catalysed by UDPglucose 6-dehydrogenase: KH389_12490.
D-Glucose 1-phosphate => UDP-glucose. UTP + D-Glucose 1-phosphate <=> Diphosphate + UDP-glucose (R00289, EC 2.7.7.9). Catalysed by UTP--glucose-1-phosphate uridylyltransferase: galU (KH389_10995).
2,5-Dioxopentanoate => 2-Oxoglutarate. 2,5-Dioxopentanoate + NADP+ + H2O <=> 2-Oxoglutarate + NADPH + H+ (R00264, EC 1.2.1.26). Catalysed by 2,5-dioxopentanoate dehydrogenase: KH389_11195, KH389_13820, KH389_15900.
D-Ribulose 5-phosphate <=> D-Xylulose 5-phosphate (R01529, EC 5.1.3.1). Catalysed by ribulose-phosphate 3-epimerase: rpe (KH389_15315), rpe (KH389_24535).
D-Ribulose 1-phosphate <=> Glycerone phosphate + Glycolaldehyde (R12696, EC 4.1.2.17). Catalysed by L-fuculose-phosphate aldolase: KH389_14915.

The pathway described above: Pentose and glucuronate interconversions - Pseudomonas qingdaonensis
KEGG pathway pqi00040
Class: Metabolism > Carbohydrate metabolism
